Pathway: Phenylalanine metabolism - Schizosaccharomyces osmophilus (fission yeast)
KEGG pathway som00360
Organism: Schizosaccharomyces osmophilus (fission yeast) (Eukaryotes > Fungi > Ascomycetes > Schizosaccharomycetes)
Derived from the reference map by orthology, which does not show that the pathway is active here.
Only part of this genome's gene assignments is listed here.
Class: Metabolism > Amino acid metabolism

Reactions
  Phenylpyruvate <=> L-Phenylalanine. L-Phenylalanine + 2-Oxoglutarate <=> Phenylpyruvate + L-Glutamate (R00694, EC 2.6.1.1, 2.6.1.5, 2.6.1.57, 2.6.1.9). Catalysed by histidinol-phosphate aminotransferase: his3 (SOMG_00907); aromatic amino acid aminotransferase I / 2-aminoadipate transaminase: SOMG_01863; aspartate aminotransferase, cytoplasmic: caa1 (SOMG_01857); aspartate aminotransferase, mitochondrial: maa1 (SOMG_01331).
  2-Phenylacetamide => Phenylacetic acid. 2-Phenylacetamide + H2O <=> Phenylacetic acid + Ammonia (R02540, EC 3.5.1.4). Catalysed by amidase: fah2 (SOMG_04533).
  Phenethylamine <=> Phenylacetaldehyde. Phenethylamine + Oxygen + H2O <=> Phenylacetaldehyde + Ammonia + Hydrogen peroxide (R02613, EC 1.4.3.21). Catalysed by primary-amine oxidase: cao1 (SOMG_00229).
